Organism: Rhizopus microsporus ATCC 52813. Proteins placed by automatic annotation (unreviewed entries).

Sub-pathway: glutathione from L-cysteine and L-glutamate
Step 1 of 2: glutamate--cysteine ligase (EC 6.3.2.2). Genes: RHIMIDRAFT_201702 (A0A2G4SXR7)
  L-cysteine + L-glutamate + ATP = gamma-L-glutamyl-L-cysteine + ADP + phosphate + H(+) [RHEA:13285]
Step 2 of 2: glutathione synthase (EC 6.3.2.3). Genes: RHIMIDRAFT_284850 (A0A2G4T7X6)
  gamma-L-glutamyl-L-cysteine + glycine + ATP = glutathione + ADP + phosphate + H(+) [RHEA:13557]

Not placed at a step:
Other members. Genes: RHIMIDRAFT_233836 (A0A2G4T5D1)

Pathway: glutathione biosynthesis (sulfur metabolism) in Rhizopus microsporus ATCC 52813.
